Organism: Asticcacaulis excentricus CB 48 CS 48, genome GCF_000175215.2 (Alphaproteobacteria); 1 of 6 orthologous groups of one pathway present.

- LydA, LydA family holin, phage or type X secretion system component (COG6081): ASTEX_RS01725 (WP_049781583.1, 108 aa)
Not found in this genome: ChiW (COG6077), ChiX (COG6078), ChiY (COG6079), ChiZ (COG6080), ZliS (COG3926)

Pathway or system: Type X secretion system.
